A KEGG organism pathway
Organism: Streptomyces noursei ZPM (Prokaryotes > Bacteria > Actinomycetota > Streptomyces)
The steps and any description are KEGG's general ones. This genome's genes are matched to them by orthology.

[Reaction sequence 1 (genes listed for only part of it)]
Step 1: L-Tyrosine <=> 3-(4-Hydroxyphenyl)pyruvate. L-Tyrosine + 2-Oxoglutarate <=> 3-(4-Hydroxyphenyl)pyruvate + L-Glutamate (R00734, EC 2.6.1.1, 2.6.1.9). Catalysed by aspartate aminotransferase: SAZ_20360, SAZ_38580; histidinol-phosphate aminotransferase: SAZ_13155, SAZ_13995, SAZ_22750.
Step 2: 3-(4-Hydroxyphenyl)pyruvate => Homogentisate. 3-(4-Hydroxyphenyl)pyruvate + Oxygen <=> Homogentisate + CO2 (R02521, EC 1.13.11.27). Catalysed by 4-hydroxyphenylpyruvate dioxygenase: SAZ_17930.
Step 3: Homogentisate => 4-Maleylacetoacetate. Homogentisate + Oxygen <=> 4-Maleylacetoacetate (R02519, EC 1.13.11.5). Catalysed by homogentisate 1,2-dioxygenase: SAZ_11655.
Step 4: 4-Maleylacetoacetate => 4-Fumarylacetoacetate. Reaction R03181. No gene is listed for this step.
Step 5: 4-Fumarylacetoacetate => Acetoacetate + Fumarate. Acetoacetate + Fumarate <=> 4-Fumarylacetoacetate + H2O (R01364, EC 3.7.1.2). Catalysed by fumarylacetoacetase: SAZ_20550.

[Further reactions]
5-Carboxymethyl-2-hydroxymuconate <=> 5-Carboxy-2-oxohept-3-enedioate (R04379, EC 5.3.3.10). Catalysed by 5-carboxymethyl-2-hydroxymuconate isomerase: SAZ_03340, SAZ_40455.
3,4-Dihydroxy-L-phenylalanine => Dopamine. 3,4-Dihydroxy-L-phenylalanine <=> Dopamine + CO2 (R02080, EC 4.1.1.28). Catalysed by aromatic-L-amino-acid/L-tryptophan decarboxylase: SAZ_01240, SAZ_09825.
L-Tyrosine <=> Phenol. L-Tyrosine + H2O <=> Phenol + Pyruvate + Ammonia (R00728, EC 4.1.99.2). Catalysed by tyrosine phenol-lyase: tnaA (SAZ_04135).
L-Tyrosine => Tyramine. L-Tyrosine <=> Tyramine + CO2 (R00736, EC 4.1.1.28). Catalysed by aromatic-L-amino-acid/L-tryptophan decarboxylase: SAZ_01240, SAZ_09825.
Maleylpyruvate <=> 3-Fumarylpyruvate (R03868, EC 5.2.1.4). Catalysed by maleylpyruvate isomerase: SAZ_04735, SAZ_13525, SAZ_38585.
4-Hydroxyphenylacetaldehyde => 4-Hydroxyphenylethanol. 4-Hydroxyphenylethanol + NAD+ <=> 4-Hydroxyphenylacetaldehyde + NADH + H+ (R04304, EC 1.1.1.90). Catalysed by aryl-alcohol dehydrogenase: SAZ_02195, SAZ_03635.
Succinate semialdehyde => Succinate. Succinate semialdehyde + NAD+ + H2O <=> Succinate + NADH + H+ (R00713, EC 1.2.1.16). Catalysed by succinate-semialdehyde dehydrogenase / glutarate-semialdehyde dehydrogenase: gabD2 (SAZ_26105), SAZ_35485.
Succinate semialdehyde => Succinate. Succinate semialdehyde + NADP+ + H2O <=> Succinate + NADPH + H+ (R00714, EC 1.2.1.16, 1.2.1.79). Catalysed by succinate-semialdehyde dehydrogenase / glutarate-semialdehyde dehydrogenase: gabD2, SAZ_35485.
3,4-Dihydroxyphenylethyleneglycol <=> 3,4-Dihydroxymandelaldehyde. 3,4-Dihydroxyphenylethyleneglycol + NAD+ <=> 3,4-Dihydroxymandelaldehyde + NADH + H+ (R04880, EC 1.1.1.1). Catalysed by S-(hydroxymethyl)glutathione dehydrogenase / alcohol dehydrogenase: SAZ_11640, SAZ_15300; alcohol dehydrogenase, propanol-preferring: SAZ_02530, SAZ_38650.

[Compounds on the reference map, across all species]
Pyruvate; Succinate; L-Tyrosine; Fumarate; Phenol; Acetoacetate; Succinate semialdehyde; 3,4-Dihydroxy-L-phenylalanine; Tyramine; Hydroquinone; Homogentisate; L-Noradrenaline; 2,5-Dihydroxybenzoate; 4-Hydroxyphenylacetate; L-Adrenaline; 4-Coumarate; Dopaquinone; 4-Maleylacetoacetate; 3,5-Diiodo-L-tyrosine; 4-Fumarylacetoacetate; 3,4-Dihydroxyphenylacetate; 3-(4-Hydroxyphenyl)pyruvate; Maleic acid; L-Dopachrome; Thyroxine; Rosmarinate; Maleylpyruvate; N-Methyltyramine; Triiodothyronine; 3-Fumarylpyruvate; 3-Iodo-L-tyrosine; 2-Oxohept-3-enedioate; 4-Chlorophenylacetate; Dopamine; 4-Hydroxyphenylacetaldehyde; (R)-3-(4-Hydroxyphenyl)lactate; 3,4-Dihydroxyphenylacetaldehyde; 3-(3,4-Dihydroxyphenyl)pyruvate; 5-Carboxy-2-oxohept-3-enedioate; 5,6-Dihydroxyindole-2-carboxylate; 5-Carboxymethyl-2-hydroxymuconate; 3-Amino-3-(4-hydroxyphenyl)propanoate; 2-Hydroxy-5-carboxymethylmuconate semialdehyde; 4-(L-Alanin-3-yl)-2-hydroxy-cis,cis-muconate 6-semialdehyde; 5-(L-Alanin-3-yl)-2-hydroxy-cis,cis-muconate 6-semialdehyde; 4-Hydroxyphenylacetyl-CoA; 2-Hydroxy-3-(4-hydroxyphenyl)propenoate; 3,4-Dihydroxyphenylethyleneglycol; 3,4-Dihydroxymandelaldehyde; 5,6-Dihydroxyindole; Indole-5,6-quinone; 3,4-Dihydroxymandelate; 3-Methoxy-4-hydroxyphenylacetaldehyde; Homovanillate; 3-Methoxy-4-hydroxyphenylglycolaldehyde; 3-Methoxy-4-hydroxymandelate; Gentisate aldehyde; 3-Methoxytyramine; L-Metanephrine; L-Normetanephrine; 3-Hydroxyphenylacetate; 3-Methoxy-4-hydroxyphenylethyleneglycol; 4-Hydroxyphenylacetylglutamic acid; p-Hydroxyphenylacetylglycine; 2-Hydroxyhepta-2,4-dienedioate; 2-Carboxy-2,3-dihydro-5,6-dihydroxyindole; 4-Hydroxyphenylethanol; Salidroside; Stizolobate; Stizolobinate; Hordenine; 2,4-Dihydroxyhept-2-enedioate; 3,4-Dihydroxyphenylpropanoate; Cysteinyldopa; Phaeomelanin; Eumelanin; 5,6-Indolequinone-2-carboxylic acid; (R)-3-(3,4-Dihydroxyphenyl)lactate

The pathway described above: Tyrosine metabolism - Streptomyces noursei ZPM
KEGG pathway sall00350
Class: Metabolism > Amino acid metabolism

[Related pathways]
Citrate cycle (TCA cycle); Phenylalanine metabolism; Phenylalanine, tyrosine and tryptophan biosynthesis; Pyruvate metabolism; Dioxin degradation; Butanoate metabolism
